Organism: Saprospira grandis str. Lewin. Proteins placed by automatic annotation (unreviewed entries).

Sub-pathway: XMP from IMP
Step 1 of 1: IMP dehydrogenase (EC 1.1.1.205). Genes: guaB (SGRA_p0005, H6LAY0)
  IMP + NAD(+) + H2O = XMP + NADH + H(+) [RHEA:11708]

Pathway: XMP biosynthesis via de novo pathway (purine metabolism) in Saprospira grandis str. Lewin.
